Pathway: Glycolysis / Gluconeogenesis - Thermoanaerobacterium thermosaccharolyticum DSM 571
KEGG pathway ttm00010
Organism: Thermoanaerobacterium thermosaccharolyticum DSM 571 (Prokaryotes > Bacteria > Clostridia > Thermoanaerobacterium)
Genes are placed on KEGG's reference pathway by orthology. The organism may not use every step.
Class: Metabolism > Carbohydrate metabolism

Glycolysis is the process of converting glucose into pyruvate and generating small amounts of ATP (energy) and NADH (reducing power). It is a central pathway that produces important precursor metabolites: six-carbon compounds of glucose-6P and fructose-6P and three-carbon compounds of glycerone-P, glyceraldehyde-3P, glycerate-3P, phosphoenolpyruvate, and pyruvate. Acetyl-CoA, another important precursor metabolite, is produced by oxidative decarboxylation of pyruvate. When the enzyme genes of this pathway are examined in completely sequenced genomes, the reaction steps of three-carbon compounds from glycerone-P to pyruvate form a conserved core module, which is found in almost all organisms and which sometimes contains operon structures in bacterial genomes. Gluconeogenesis is a synthesis pathway of glucose from noncarbohydrate precursors. It is essentially a reversal of glycolysis with minor variations of alternative paths.

Glycolysis (Embden-Meyerhof pathway), glucose => pyruvate (module M00001, complete in this genome):
Step 1: alpha-D-Glucose => alpha-D-Glucose 6-phosphate. ATP + alpha-D-Glucose <=> ADP + alpha-D-Glucose 6-phosphate (R01786, EC 2.7.1.2). Catalysed by glucokinase: Tthe_0072, Tthe_0638.
Step 2: alpha-D-Glucose 6-phosphate <=> D-Fructose 6-phosphate (R13199, EC 5.3.1.9). Catalysed by glucose-6-phosphate isomerase: Tthe_0838.
Step 3: D-Fructose 6-phosphate => D-Fructose 1,6-bisphosphate. ATP + D-Fructose 6-phosphate <=> ADP + D-Fructose 1,6-bisphosphate (R00756, EC 2.7.1.11). Catalysed by 6-phosphofructokinase 1: Tthe_0770.
Step 4: D-Fructose 1,6-bisphosphate <=> Glycerone phosphate + D-Glyceraldehyde 3-phosphate (R01068, EC 4.1.2.13). Catalysed by fructose-bisphosphate aldolase, class II: Tthe_2541.
Step 5: Glycerone phosphate <=> D-Glyceraldehyde 3-phosphate. D-Glyceraldehyde 3-phosphate <=> Glycerone phosphate (R01015, EC 5.3.1.1). Catalysed by triosephosphate isomerase (TIM): Tthe_2019.
Step 6: D-Glyceraldehyde 3-phosphate <=> 3-Phospho-D-glyceroyl phosphate. D-Glyceraldehyde 3-phosphate + Orthophosphate + NAD+ <=> 3-Phospho-D-glyceroyl phosphate + NADH + H+ (R01061, EC 1.2.1.12). Catalysed by glyceraldehyde 3-phosphate dehydrogenase (phosphorylating): Tthe_2021.
Step 7: 3-Phospho-D-glyceroyl phosphate <=> 3-Phospho-D-glycerate. ATP + 3-Phospho-D-glycerate <=> ADP + 3-Phospho-D-glyceroyl phosphate (R01512, EC 2.7.2.3). Catalysed by phosphoglycerate kinase: Tthe_2020.
Step 8: 3-Phospho-D-glycerate <=> 2-Phospho-D-glycerate. 2-Phospho-D-glycerate <=> 3-Phospho-D-glycerate (R01518, EC 5.4.2.12). Catalysed by 2,3-bisphosphoglycerate-independent phosphoglycerate mutase: Tthe_2018.
Step 9: 2-Phospho-D-glycerate <=> Phosphoenolpyruvate. 2-Phospho-D-glycerate <=> Phosphoenolpyruvate + H2O (R00658, EC 4.2.1.11). Catalysed by enolase 1/2/3: Tthe_2017.
Step 10: Phosphoenolpyruvate => Pyruvate. ATP + Pyruvate <=> ADP + Phosphoenolpyruvate (R00200, EC 2.7.1.40). Catalysed by pyruvate kinase: Tthe_0771.

Further reactions:
- Pyruvate <=> Acetyl-CoA. 2 Reduced ferredoxin + Acetyl-CoA + CO2 + 2 H+ <=> 2 Oxidized ferredoxin + Pyruvate + CoA (R01196, EC 1.2.7.1, 1.2.7.11). Catalysed by 2-oxoglutarate/2-oxoacid ferredoxin oxidoreductase subunit alpha: Tthe_0488, Tthe_2603; 2-oxoglutarate/2-oxoacid ferredoxin oxidoreductase subunit beta: Tthe_0489, Tthe_2604; pyruvate-ferredoxin/flavodoxin oxidoreductase: Tthe_0338, Tthe_2243.
- Enzyme N6-(dihydrolipoyl)lysine <=> Enzyme N6-(lipoyl)lysine. Enzyme N6-(dihydrolipoyl)lysine + NAD+ <=> Enzyme N6-(lipoyl)lysine + NADH + H+ (R07618, EC 1.8.1.4). Catalysed by dihydrolipoyl dehydrogenase: Tthe_1955.
- beta-D-Glucose => beta-D-Glucose 6-phosphate. ATP + beta-D-Glucose <=> ADP + beta-D-Glucose 6-phosphate (R01600, EC 2.7.1.2). Catalysed by glucokinase: Tthe_0072, Tthe_0638.
- alpha-D-Glucose 6-phosphate <=> beta-D-Glucose 6-phosphate (R02739, EC 5.3.1.9). Catalysed by glucose-6-phosphate isomerase: Tthe_0838.
- alpha-D-Glucose 6-phosphate <=> beta-D-Fructose 6-phosphate (R02740, EC 5.3.1.9). Catalysed by glucose-6-phosphate isomerase: Tthe_0838.
- Pyruvate <=> Phosphoenolpyruvate. ATP + Pyruvate + Orthophosphate <=> AMP + Phosphoenolpyruvate + Diphosphate (R00206, EC 2.7.9.1). Catalysed by pyruvate, orthophosphate dikinase: Tthe_1206.
- (S)-Lactate <=> Pyruvate. (S)-Lactate + NAD+ <=> Pyruvate + NADH + H+ (R00703, EC 1.1.1.27). Catalysed by L-lactate dehydrogenase: Tthe_2412.
- Ethanol <=> Acetaldehyde. Ethanol + NAD+ <=> Acetaldehyde + NADH + H+ (R00754, EC 1.1.1.1). Catalysed by acetaldehyde dehydrogenase / alcohol dehydrogenase: Tthe_2646.
- D-Glucose 1-phosphate <=> alpha-D-Glucose 6-phosphate (R00959, EC 5.4.2.2). Catalysed by phosphomannomutase / phosphoglucomutase: Tthe_1016.
- D-Glucose => alpha-D-Glucose 6-phosphate. Protein N(pi)-phospho-L-histidine + D-Glucose <=> Protein histidine + alpha-D-Glucose 6-phosphate (R02738, EC 2.7.1.199). Catalysed by sugar PTS system EIIA component: Tthe_2349.
- Salicin => Salicin 6-phosphate. Protein N(pi)-phospho-L-histidine + Salicin <=> Protein histidine + Salicin 6-phosphate (R04394, EC 2.7.1.-). Catalysed by sugar PTS system EIIA component: Tthe_2349.
- Salicin 6-phosphate => beta-D-Glucose 6-phosphate. Salicin 6-phosphate + H2O <=> Salicyl alcohol + beta-D-Glucose 6-phosphate (R05134, EC 3.2.1.86). Catalysed by 6-phospho-beta-glucosidase: Tthe_2351; 6-phospho-beta-glucosidase: Tthe_0652.
- Arbutin => Arbutin 6-phosphate. Protein N(pi)-phospho-L-histidine + Arbutin <=> Protein histidine + Arbutin 6-phosphate (R05132, EC 2.7.1.-). Catalysed by sugar PTS system EIIA component: Tthe_2349.
- Arbutin 6-phosphate => beta-D-Glucose 6-phosphate. Arbutin 6-phosphate + H2O <=> Hydroquinone + beta-D-Glucose 6-phosphate (R05133, EC 3.2.1.86). Catalysed by 6-phospho-beta-glucosidase: Tthe_2351; 6-phospho-beta-glucosidase: Tthe_0652.

Compounds on the reference map, across all species:
Pyruvate; Acetyl-CoA; D-Glucose; Acetate; Oxaloacetate; Thiamin diphosphate; Phosphoenolpyruvate; Acetaldehyde; D-Fructose 6-phosphate; D-Glucose 1-phosphate; Glycerone phosphate; D-Glyceraldehyde 3-phosphate; (S)-Lactate; 3-Phospho-D-glycerate; beta-D-Glucose; 3-Phospho-D-glyceroyl phosphate; alpha-D-Glucose; D-Fructose 1,6-bisphosphate; Ethanol; 2-Phospho-D-glycerate; alpha-D-Glucose 6-phosphate; 2,3-Bisphospho-D-glycerate; beta-D-Glucose 6-phosphate; Salicin; 2-(alpha-Hydroxyethyl)thiamine diphosphate; Arbutin; Arbutin 6-phosphate; Salicin 6-phosphate; Enzyme N6-(lipoyl)lysine; Enzyme N6-(dihydrolipoyl)lysine; [Dihydrolipoyllysine-residue acetyltransferase] S-acetyldihydrolipoyllysine

Modules complete in this genome:
- Glycolysis, core module involving three-carbon compounds (M00002)
- Glycolysis (Embden-Meyerhof pathway), glucose => pyruvate (M00001)
- Pyruvate oxidation, pyruvate => acetyl-CoA (M00307)

Related pathways:
- Citrate cycle (TCA cycle); Pentose phosphate pathway; Starch and sucrose metabolism; Pyruvate metabolism; Propanoate metabolism; Carbon fixation by Calvin cycle
